A KEGG organism pathway
Organism: Desulfotalea psychrophila (Prokaryotes > Bacteria > Thermodesulfobacteriota > Desulfotalea)
The steps and any description are KEGG's general ones. This genome's genes are matched to them by orthology.

[Genes]
DP1117: probable DNA-directed RNA polymerase, beta-subunit [K03043; EC 2.7.7.6]
DP1118: probable DNA-directed RNA polymerase, beta' subunit [K03046; EC 2.7.7.6]
DP1152: probable DNA-directed RNA polymerase, alpha subunit [K03040; EC 2.7.7.6]
DP1481: probable DNA-directed RNA polymerase, omega chain [K03060; EC 2.7.7.6]

Name of this pathway: RNA polymerase - Desulfotalea psychrophila
KEGG pathway dps03020
Class: Genetic Information Processing > Transcription
